D-gluconate degradation in Cladophialophora psammophila CBS 110553

Class: Carbohydrate acid metabolism. Proteins placed by automatic annotation (unreviewed entries).

Member: gluconokinase (EC 2.7.1.12). Genes: A1O5_08612 (W9WIN4), A1O5_05104 (W9WTM6)
  D-gluconate + ATP = 6-phospho-D-gluconate + ADP + H(+) [RHEA:19433]
